# Cell cycle organisation > DNA replication > preinitiation > origin recognition complex > component ORC2

Organism: Spirodela polyrhiza
Source: MapMan bin assignment (PLAZA 5.0)

Genes assigned to this bin (1):
- Spipo20G0001100

Identifier: 13.2.1.1.2
Parent bin: Cell cycle organisation > DNA replication > preinitiation > origin recognition complex
